Organism: Homo sapiens

Components:
TMEM258 (Dolichyl-diphosphooligosaccharide--protein glycosyltransferase subunit TMEM258, UniProt P61165)
PCDHAC2 (Protocadherin alpha-C2, UniProt Q9Y5I4)

hu.MAP: huMAP3_02840.1
Evidence: machine learning method evidence used in automatic assertion (ECO:0008004)

Complex: Predicted complex PCDHAC2-TMEM258
Complex Portal accession: CPX-22056